D-ribose degradation in Streptomyces gardneri

Class: Carbohydrate metabolism. Proteins placed by automatic annotation (unreviewed entries).

Sub-pathway: D-ribose 5-phosphate from beta-D-ribopyranose
Step 2 of 2: ribokinase (EC 2.7.1.15). Genes: rbsK (SGA01_24030, A0A4Y3RIQ7)
  D-ribose + ATP = D-ribose 5-phosphate + ADP + H(+) [RHEA:13697]
